Organism: Digitaria exilis
Source: MapMan bin assignment (PLAZA 5.0)

Genes assigned to this bin (2):
- Dexi7A01G0020150
- Dexi7B01G0020870

MapMan bin: RNA processing > pre-mRNA splicing > U6-associated LSm accessory ribonucleoprotein complex > component LSm7
Identifier: 16.2.3.7
Parent bin: RNA processing > pre-mRNA splicing > U6-associated LSm accessory ribonucleoprotein complex
